Organism: Upupa epops. Proteins placed by automatic annotation (unreviewed entries).

Sub-pathway: (R)-noradrenaline from dopamine
Step 1 of 1: dopamine beta-monooxygenase (EC 1.14.17.1). Genes: Dbh (UPUEPO_R01924, A0A7K6BJA4)
  dopamine + 2 L-ascorbate + O2 = (R)-noradrenaline + 2 monodehydro-L-ascorbate radical + H2O [RHEA:19117]

Pathway: (R)-noradrenaline biosynthesis (catecholamine biosynthesis) in Upupa epops.
